L-serine biosynthesis in Branchiostoma lanceolatum

Class: Amino-acid biosynthesis. Proteins placed by automatic annotation (unreviewed entries).

Sub-pathway: L-serine from 3-phospho-D-glycerate
Step 2 of 3: phosphoserine transaminase (EC 2.6.1.52). Genes: PSAT1 (BLAG_LOCUS12538, A0A8J9ZDJ9)
  O-phospho-L-serine + 2-oxoglutarate = 3-phosphooxypyruvate + L-glutamate [RHEA:14329]
  4-(phosphooxy)-L-threonine + 2-oxoglutarate = (R)-3-hydroxy-2-oxo-4-phosphooxybutanoate + L-glutamate [RHEA:16573]
Step 3 of 3: phosphoserine phosphatase (EC 3.1.3.3). Genes: PSPH (BLAG_LOCUS2067, A0A8J9YLN2)
  O-phospho-L-serine + H2O = L-serine + phosphate [RHEA:21208]
  O-phospho-D-serine + H2O = D-serine + phosphate [RHEA:24873]
